Pathway: RNA degradation - Paenibacillus vortex
KEGG pathway pvo03018
Organism: Paenibacillus vortex (Prokaryotes > Bacteria > Bacilli > Paenibacillus)
Genes are placed on KEGG's reference pathway by orthology. The organism may not use every step.
Class: Genetic Information Processing > Folding, sorting and degradation

[Genes]
  PVOR_03245: enolase [K01689; EC 4.2.1.11]
  PVOR_22469: polyribonucleotide nucleotidyltransferase [K00962; EC 2.7.7.8]
  PVOR_07670: DEAD/DEAH box helicase domain protein [K11927; EC 5.6.2.7]
  PVOR_03560: ribonuclease R [K12573; EC 3.1.13.1]
  PVOR_00050: DEAD/DEAH box helicase domain protein [K05592; EC 5.6.2.7]
  PVOR_01300: DEAD/DEAH box helicase domain protein [K05592; EC 5.6.2.7]
  PVOR_24749: DEAD/DEAH box helicase domain protein [K05592; EC 5.6.2.7]
  PVOR_02771: transcription termination factor Rho [K03628]
  PVOR_22289: metal dependent phosphohydrolase [K18682; EC 3.1.-.-]
  PVOR_22409: beta-lactamase domain protein [K12574; EC 3.1.-.-]
  PVOR_30383: beta-lactamase domain protein [K12574; EC 3.1.-.-]
  PVOR_24779: 6-phosphofructokinase [K00850; EC 2.7.1.11]
  PVOR_10894: chaperone protein DnaK [K04043]
  PVOR_28689: chaperonin GroEL [K04077; EC 5.6.1.7]
  PVOR_14349: RNA chaperone Hfq [K03666]
